WALNUT_00006193 targets
Juglans regia, PlantRegMap

Method: promoter scan with the factor's binding motif, no further support

Genes with the motif in their promoter (1018):
WALNUT_00001813, WALNUT_00026775, WALNUT_00024680, WALNUT_00002239, WALNUT_00015010, WALNUT_00029120, WALNUT_00010279, WALNUT_00017763, WALNUT_00030010, WALNUT_00025276, WALNUT_00031303, WALNUT_00017971, WALNUT_00001344, WALNUT_00003713, WALNUT_00025236, WALNUT_00007935, WALNUT_00012856, WALNUT_00014869, WALNUT_00025179, WALNUT_00006022, WALNUT_00006118, WALNUT_00003218, WALNUT_00024481, WALNUT_00012594, WALNUT_00012678,
WALNUT_00023048, WALNUT_00016427, WALNUT_00022455, WALNUT_00015311, WALNUT_00003845, WALNUT_00016912, WALNUT_00015877, WALNUT_00006693, WALNUT_00010276, WALNUT_00002639, WALNUT_00015769, WALNUT_00009859, WALNUT_00003611, WALNUT_00012066, WALNUT_00007114, WALNUT_00008211, WALNUT_00027265, WALNUT_00008580, WALNUT_00031707, WALNUT_00030491, WALNUT_00005748, WALNUT_00004241, WALNUT_00027574, WALNUT_00003187, WALNUT_00028627,
WALNUT_00029330, WALNUT_00020033, WALNUT_00012939, WALNUT_00027679, WALNUT_00022603, WALNUT_00011789, WALNUT_00019257, WALNUT_00001860, WALNUT_00014653, WALNUT_00003468, WALNUT_00018938, WALNUT_00031506, WALNUT_00027858, WALNUT_00009782, WALNUT_00028017, WALNUT_00024409, WALNUT_00015206, WALNUT_00000820, WALNUT_00026012, WALNUT_00020307, WALNUT_00020475, WALNUT_00026041, WALNUT_00020290, WALNUT_00028539, WALNUT_00012189,
WALNUT_00029893, WALNUT_00002898, WALNUT_00014274, WALNUT_00006399, WALNUT_00001748, WALNUT_00026866, WALNUT_00017468, WALNUT_00029471, WALNUT_00002184, WALNUT_00026198, WALNUT_00023769, WALNUT_00005318, WALNUT_00024269, WALNUT_00024755, WALNUT_00021735, WALNUT_00005943, WALNUT_00022300, WALNUT_00019548, WALNUT_00010939, WALNUT_00013083, WALNUT_00017139, WALNUT_00015248, WALNUT_00017286, WALNUT_00008650, WALNUT_00026110,
WALNUT_00030343, WALNUT_00003328, WALNUT_00003800, WALNUT_00025867, WALNUT_00014688, WALNUT_00000008, WALNUT_00000669, WALNUT_00028546, WALNUT_00023068, WALNUT_00009261, WALNUT_00017088, WALNUT_00003996, WALNUT_00025623, WALNUT_00007413, WALNUT_00011755, WALNUT_00023089, WALNUT_00003132, WALNUT_00020237, WALNUT_00006502, WALNUT_00001963, WALNUT_00003232, WALNUT_00002549, WALNUT_00008462, WALNUT_00024299, WALNUT_00008932,
WALNUT_00011662, WALNUT_00001445, WALNUT_00004495, WALNUT_00025869, WALNUT_00021079, WALNUT_00024445, WALNUT_00005599, WALNUT_00000590, WALNUT_00004579, WALNUT_00000428, WALNUT_00020862, WALNUT_00014684, WALNUT_00003997, WALNUT_00027183, WALNUT_00007311, WALNUT_00019595, WALNUT_00005095, WALNUT_00020303, WALNUT_00012706, WALNUT_00019796, WALNUT_00026693, WALNUT_00013600, WALNUT_00026721, WALNUT_00011571, WALNUT_00017844,
WALNUT_00030947, WALNUT_00022261, WALNUT_00003883, WALNUT_00014837, WALNUT_00011059, WALNUT_00019369, WALNUT_00012030, WALNUT_00017524, WALNUT_00009009, WALNUT_00008835, WALNUT_00010918, WALNUT_00027569, WALNUT_00008379, WALNUT_00004175, WALNUT_00013810, WALNUT_00022013, WALNUT_00025225, WALNUT_00001436, WALNUT_00001041, WALNUT_00020830, WALNUT_00016999, WALNUT_00007694, WALNUT_00006492, WALNUT_00022185, WALNUT_00010134,
WALNUT_00022595, WALNUT_00003741, WALNUT_00018081, WALNUT_00009223, WALNUT_00026625, WALNUT_00018496, WALNUT_00007892, WALNUT_00028074, WALNUT_00000792, WALNUT_00019637, WALNUT_00014006, WALNUT_00020110, WALNUT_00004829, WALNUT_00006655, WALNUT_00000371, WALNUT_00006818, WALNUT_00020089, WALNUT_00005739, WALNUT_00030199, WALNUT_00028918, WALNUT_00006486, WALNUT_00001624, WALNUT_00027176, WALNUT_00013592, WALNUT_00024156,
WALNUT_00029835, WALNUT_00011012, WALNUT_00017277, WALNUT_00015287, WALNUT_00005933, WALNUT_00018330, WALNUT_00005107, WALNUT_00004663, WALNUT_00018426, WALNUT_00028765, WALNUT_00017542, WALNUT_00021408, WALNUT_00010309, WALNUT_00014586, WALNUT_00011920, WALNUT_00011934, WALNUT_00020642, WALNUT_00024349, WALNUT_00005402, WALNUT_00032024, WALNUT_00006701, WALNUT_00006009, WALNUT_00028574, WALNUT_00011614, WALNUT_00003702,
WALNUT_00013763, WALNUT_00024649, WALNUT_00031957, WALNUT_00018078, WALNUT_00000631, WALNUT_00003922, WALNUT_00011617, WALNUT_00008732, WALNUT_00014508, WALNUT_00014079, WALNUT_00005305, WALNUT_00006660, WALNUT_00018909, WALNUT_00026083, WALNUT_00011298, WALNUT_00001720, WALNUT_00016283, WALNUT_00028236, WALNUT_00017992, WALNUT_00027877, WALNUT_00001085, WALNUT_00007735, WALNUT_00016880, WALNUT_00020001, WALNUT_00030970,
WALNUT_00014839, WALNUT_00006152, WALNUT_00002864, WALNUT_00020108, WALNUT_00004553, WALNUT_00012532, WALNUT_00029705, WALNUT_00010709, WALNUT_00013742, WALNUT_00013500, WALNUT_00006411, WALNUT_00022887, WALNUT_00000176, WALNUT_00005781, WALNUT_00006345, WALNUT_00001814, WALNUT_00000326, WALNUT_00020320, WALNUT_00012857, WALNUT_00005579, WALNUT_00015111, WALNUT_00028786, WALNUT_00029473, WALNUT_00022392, WALNUT_00001567,
WALNUT_00017756, WALNUT_00028494, WALNUT_00015859, WALNUT_00015985, WALNUT_00024291, WALNUT_00023757, WALNUT_00022843, WALNUT_00012668, WALNUT_00029282, WALNUT_00009479, WALNUT_00023517, WALNUT_00017948, WALNUT_00016883, WALNUT_00001123, WALNUT_00009650, WALNUT_00016789, WALNUT_00001144, WALNUT_00020622, WALNUT_00012708, WALNUT_00008316, WALNUT_00016058, WALNUT_00025801, WALNUT_00012596, WALNUT_00022628, WALNUT_00025722,
WALNUT_00007701, WALNUT_00001592, WALNUT_00026813, WALNUT_00022765, WALNUT_00004855, WALNUT_00009327, WALNUT_00000634, WALNUT_00015857, WALNUT_00018385, WALNUT_00013485, WALNUT_00021619, WALNUT_00007831, WALNUT_00015798, WALNUT_00028555, WALNUT_00006958, WALNUT_00020564, WALNUT_00003945, WALNUT_00011967, WALNUT_00009079, WALNUT_00027957, WALNUT_00002098, WALNUT_00011256, WALNUT_00004131, WALNUT_00005533, WALNUT_00003967,
WALNUT_00007497, WALNUT_00011582, WALNUT_00013319, WALNUT_00012944, WALNUT_00026216, WALNUT_00012954, WALNUT_00000231, WALNUT_00017467, WALNUT_00002185, WALNUT_00024608, WALNUT_00019424, WALNUT_00020004, WALNUT_00000166, WALNUT_00007206, WALNUT_00026646, WALNUT_00017320, WALNUT_00008578, WALNUT_00024808, WALNUT_00023775, WALNUT_00020543, WALNUT_00029345, WALNUT_00025925, WALNUT_00006796, WALNUT_00012209, WALNUT_00008387,
WALNUT_00000981, WALNUT_00002812, WALNUT_00013573, WALNUT_00005965, WALNUT_00018809, WALNUT_00014700, WALNUT_00009826, WALNUT_00013806, WALNUT_00028477, WALNUT_00026096, WALNUT_00017582, WALNUT_00001168, WALNUT_00028271, WALNUT_00003556, WALNUT_00010378, WALNUT_00029017, WALNUT_00020697, WALNUT_00015626, WALNUT_00025967, WALNUT_00029898, WALNUT_00006289, WALNUT_00027897, WALNUT_00005345, WALNUT_00013359, WALNUT_00031161,
WALNUT_00002036, WALNUT_00008359, WALNUT_00011090, WALNUT_00008277, WALNUT_00009957, WALNUT_00004787, WALNUT_00024975, WALNUT_00024259, WALNUT_00024980, WALNUT_00010349, WALNUT_00002303, WALNUT_00029514, WALNUT_00030019, WALNUT_00005187, WALNUT_00012020, WALNUT_00016030, WALNUT_00015322, WALNUT_00000914, WALNUT_00014879, WALNUT_00012372, WALNUT_00030607, WALNUT_00025665, WALNUT_00005857, WALNUT_00015378, WALNUT_00008588,
WALNUT_00006311, WALNUT_00011805, WALNUT_00026859, WALNUT_00007359, WALNUT_00026295, WALNUT_00019183, WALNUT_00003907, WALNUT_00001427, WALNUT_00015427, WALNUT_00001466, WALNUT_00019236, WALNUT_00021240, WALNUT_00032281, WALNUT_00009901, WALNUT_00014078, WALNUT_00020570, WALNUT_00019416, WALNUT_00002924, WALNUT_00027179, WALNUT_00029287, WALNUT_00008564, WALNUT_00020204, WALNUT_00020053, WALNUT_00022598, WALNUT_00014104,
WALNUT_00017718, WALNUT_00000700, WALNUT_00027576, WALNUT_00015438, WALNUT_00020881, WALNUT_00007587, WALNUT_00013281, WALNUT_00029386, WALNUT_00008958, WALNUT_00029111, WALNUT_00018791, WALNUT_00018473, WALNUT_00019309, WALNUT_00000160, WALNUT_00014635, WALNUT_00027728, WALNUT_00008943, WALNUT_00017015, WALNUT_00019208, WALNUT_00028452, WALNUT_00012891, WALNUT_00025487, WALNUT_00013189, WALNUT_00003284, WALNUT_00010889,
WALNUT_00019422, WALNUT_00021491, WALNUT_00010036, WALNUT_00014758, WALNUT_00029391, WALNUT_00001534, WALNUT_00021725, WALNUT_00004005, WALNUT_00005073, WALNUT_00005767, WALNUT_00007309, WALNUT_00002915, WALNUT_00007740, WALNUT_00022063, WALNUT_00030167, WALNUT_00025478, WALNUT_00026722, WALNUT_00018764, WALNUT_00012677, WALNUT_00005887, WALNUT_00025610, WALNUT_00001478, WALNUT_00024598, WALNUT_00006278, WALNUT_00014149,
WALNUT_00025387, WALNUT_00010671, WALNUT_00023987, WALNUT_00023615, WALNUT_00022276, WALNUT_00024538, WALNUT_00029400, WALNUT_00009081, WALNUT_00011629, WALNUT_00005339, WALNUT_00011283, WALNUT_00027421, WALNUT_00006281, WALNUT_00003862, WALNUT_00021944, WALNUT_00020950, WALNUT_00009056, WALNUT_00019095, WALNUT_00002445, WALNUT_00015284, WALNUT_00031149, WALNUT_00030012, WALNUT_00007873, WALNUT_00011862, WALNUT_00003163,
WALNUT_00004229, WALNUT_00009563, WALNUT_00014388, WALNUT_00010338, WALNUT_00007027, WALNUT_00017975, WALNUT_00009238, WALNUT_00004142, WALNUT_00026098, WALNUT_00005854, WALNUT_00015446, WALNUT_00016341, WALNUT_00006193, WALNUT_00012690, WALNUT_00016321, WALNUT_00023158, WALNUT_00029384, WALNUT_00031699, WALNUT_00026686, WALNUT_00000545, WALNUT_00007347, WALNUT_00011116, WALNUT_00028746, WALNUT_00009848, WALNUT_00031305,
WALNUT_00008214, WALNUT_00023909, WALNUT_00019392, WALNUT_00002907, WALNUT_00031458, WALNUT_00022279, WALNUT_00012914, WALNUT_00001443, WALNUT_00006443, WALNUT_00021951, WALNUT_00000773, WALNUT_00003234, WALNUT_00006644, WALNUT_00004679, WALNUT_00027385, WALNUT_00012510, WALNUT_00002478, WALNUT_00000193, WALNUT_00025691, WALNUT_00005783, WALNUT_00010681, WALNUT_00005816, WALNUT_00010371, WALNUT_00008311, WALNUT_00002833,
WALNUT_00001936, WALNUT_00015833, WALNUT_00015278, WALNUT_00010320, WALNUT_00028697, WALNUT_00017360, WALNUT_00032237, WALNUT_00018686, WALNUT_00014637, WALNUT_00020404, WALNUT_00015312, WALNUT_00010738, WALNUT_00010945, WALNUT_00024669, WALNUT_00014437, WALNUT_00009694, WALNUT_00022824, WALNUT_00026034, WALNUT_00027823, WALNUT_00002210, WALNUT_00009635, WALNUT_00021799, WALNUT_00021094, WALNUT_00002286, WALNUT_00031847,
WALNUT_00021711, WALNUT_00004438, WALNUT_00026565, WALNUT_00001166, WALNUT_00022474, WALNUT_00014430, WALNUT_00002851, WALNUT_00015557, WALNUT_00014358, WALNUT_00010888, WALNUT_00027599, WALNUT_00021847, WALNUT_00014013, WALNUT_00007040, WALNUT_00004872, WALNUT_00001625, WALNUT_00006516, WALNUT_00029043, WALNUT_00012338, WALNUT_00002297, WALNUT_00015638, WALNUT_00023259, WALNUT_00009381, WALNUT_00030940, WALNUT_00013972,
WALNUT_00006137, WALNUT_00013313, WALNUT_00023001, WALNUT_00027313, WALNUT_00004676, WALNUT_00031811, WALNUT_00009786, WALNUT_00002130, WALNUT_00017562, WALNUT_00000823, WALNUT_00022267, WALNUT_00005805, WALNUT_00026743, WALNUT_00020243, WALNUT_00003573, WALNUT_00022771, WALNUT_00001941, WALNUT_00000975, WALNUT_00023035, WALNUT_00024172, WALNUT_00015534, WALNUT_00026097, WALNUT_00003239, WALNUT_00016027, WALNUT_00010422,
WALNUT_00020520, WALNUT_00026512, WALNUT_00032175, WALNUT_00008042, WALNUT_00023531, WALNUT_00015525, WALNUT_00019828, WALNUT_00015380, WALNUT_00010383, WALNUT_00007816, WALNUT_00015779, WALNUT_00007429, WALNUT_00011528, WALNUT_00005839, WALNUT_00013362, WALNUT_00019638, WALNUT_00031350, WALNUT_00028757, WALNUT_00004680, WALNUT_00019302, WALNUT_00017926, WALNUT_00013039, WALNUT_00024544, WALNUT_00013684, WALNUT_00010706,
WALNUT_00004557, WALNUT_00017999, WALNUT_00016746, WALNUT_00019564, WALNUT_00018867, WALNUT_00009710, WALNUT_00004832, WALNUT_00030677, WALNUT_00020663, WALNUT_00024679, WALNUT_00023996, WALNUT_00004573, WALNUT_00007305, WALNUT_00011293, WALNUT_00013219, WALNUT_00011799, WALNUT_00005301, WALNUT_00002041, WALNUT_00023538, WALNUT_00011336, WALNUT_00014173, WALNUT_00003309, WALNUT_00030457, WALNUT_00020240, WALNUT_00025866,
WALNUT_00017100, WALNUT_00026203, WALNUT_00014483, WALNUT_00014540, WALNUT_00002054, WALNUT_00000934, WALNUT_00007888, WALNUT_00018879, WALNUT_00014395, WALNUT_00004620, WALNUT_00016900, WALNUT_00015545, WALNUT_00028980, WALNUT_00016533, WALNUT_00028182, WALNUT_00012576, WALNUT_00022315, WALNUT_00028549, WALNUT_00013687, WALNUT_00017280, WALNUT_00004754, WALNUT_00023026, WALNUT_00004529, WALNUT_00018369, WALNUT_00001794,
WALNUT_00027686, WALNUT_00028817, WALNUT_00011062, WALNUT_00025662, WALNUT_00006040, WALNUT_00004067, WALNUT_00014530, WALNUT_00021372, WALNUT_00007579, WALNUT_00012653, WALNUT_00022867, WALNUT_00015616, WALNUT_00010879, WALNUT_00012937, WALNUT_00020462, WALNUT_00013821, WALNUT_00027758, WALNUT_00030339, WALNUT_00028021, WALNUT_00009555, WALNUT_00024235, WALNUT_00027355, WALNUT_00011458, WALNUT_00012580, WALNUT_00029013,
WALNUT_00011193, WALNUT_00003195, WALNUT_00026810, WALNUT_00020252, WALNUT_00026906, WALNUT_00020716, WALNUT_00032113, WALNUT_00020228, WALNUT_00027906, WALNUT_00005683, WALNUT_00028934, WALNUT_00006301, WALNUT_00013325, WALNUT_00010764, WALNUT_00018267, WALNUT_00012089, WALNUT_00026229, WALNUT_00022938, WALNUT_00005931, WALNUT_00024360, WALNUT_00025203, WALNUT_00019004, WALNUT_00002537, WALNUT_00005983, WALNUT_00005065,
WALNUT_00015210, WALNUT_00008917, WALNUT_00005295, WALNUT_00015947, WALNUT_00012235, WALNUT_00015636, WALNUT_00007153, WALNUT_00000432, WALNUT_00014210, WALNUT_00011863, WALNUT_00011157, WALNUT_00003365, WALNUT_00006394, WALNUT_00010367, WALNUT_00008724, WALNUT_00005987, WALNUT_00007194, WALNUT_00013445, WALNUT_00001149, WALNUT_00013062, WALNUT_00014544, WALNUT_00004948, WALNUT_00016361, WALNUT_00016409, WALNUT_00025212,
WALNUT_00012504, WALNUT_00011255, WALNUT_00017641, WALNUT_00006729, WALNUT_00003659, WALNUT_00015255, WALNUT_00007829, WALNUT_00011486, WALNUT_00025559, WALNUT_00008358, WALNUT_00016667, WALNUT_00003197, WALNUT_00010141, WALNUT_00002167, WALNUT_00024461, WALNUT_00010265, WALNUT_00029078, WALNUT_00006297, WALNUT_00023022, WALNUT_00019316, WALNUT_00018381, WALNUT_00018846, WALNUT_00027184, WALNUT_00030121, WALNUT_00026994,
WALNUT_00005313, WALNUT_00023428, WALNUT_00018238, WALNUT_00021489, WALNUT_00022086, WALNUT_00025169, WALNUT_00028862, WALNUT_00010621, WALNUT_00023201, WALNUT_00014659, WALNUT_00017211, WALNUT_00010248, WALNUT_00023810, WALNUT_00024093, WALNUT_00021920, WALNUT_00025852, WALNUT_00025954, WALNUT_00005849, WALNUT_00009942, WALNUT_00020152, WALNUT_00010929, WALNUT_00013667, WALNUT_00014417, WALNUT_00010251, WALNUT_00030362,
WALNUT_00010122, WALNUT_00013514, WALNUT_00021613, WALNUT_00014220, WALNUT_00000989, WALNUT_00013941, WALNUT_00018822, WALNUT_00029253, WALNUT_00020552, WALNUT_00016475, WALNUT_00029695, WALNUT_00024764, WALNUT_00024907, WALNUT_00002059, WALNUT_00013198, WALNUT_00019529, WALNUT_00027035, WALNUT_00027147, WALNUT_00030418, WALNUT_00018753, WALNUT_00007733, WALNUT_00004097, WALNUT_00012464, WALNUT_00007410, WALNUT_00021978,
WALNUT_00022469, WALNUT_00023008, WALNUT_00010294, WALNUT_00020282, WALNUT_00004475, WALNUT_00003376, WALNUT_00017187, WALNUT_00000751, WALNUT_00023751, WALNUT_00010806, WALNUT_00025204, WALNUT_00029656, WALNUT_00026332, WALNUT_00014886, WALNUT_00021504, WALNUT_00000368, WALNUT_00030658, WALNUT_00009035, WALNUT_00021507, WALNUT_00028718, WALNUT_00011664, WALNUT_00029908, WALNUT_00016039, WALNUT_00026780, WALNUT_00020460,
WALNUT_00013809, WALNUT_00027680, WALNUT_00026167, WALNUT_00021947, WALNUT_00012567, WALNUT_00007207, WALNUT_00017686, WALNUT_00014176, WALNUT_00016696, WALNUT_00002028, WALNUT_00011068, WALNUT_00023616, WALNUT_00030667, WALNUT_00005094, WALNUT_00020619, WALNUT_00008693, WALNUT_00016539, WALNUT_00015788, WALNUT_00015109, WALNUT_00000095, WALNUT_00014539, WALNUT_00003194, WALNUT_00030519, WALNUT_00011932, WALNUT_00011767,
WALNUT_00025978, WALNUT_00003185, WALNUT_00008367, WALNUT_00019606, WALNUT_00012124, WALNUT_00028065, WALNUT_00031617, WALNUT_00019661, WALNUT_00022681, WALNUT_00000964, WALNUT_00028756, WALNUT_00016343, WALNUT_00014076, WALNUT_00011671, WALNUT_00029023, WALNUT_00006337, WALNUT_00003613, WALNUT_00009762, WALNUT_00006694, WALNUT_00020963, WALNUT_00014857, WALNUT_00012007, WALNUT_00010271, WALNUT_00004575, WALNUT_00022460,
WALNUT_00014125, WALNUT_00016423, WALNUT_00001018, WALNUT_00030817, WALNUT_00012787, WALNUT_00027375, WALNUT_00006261, WALNUT_00029377, WALNUT_00010421, WALNUT_00000056, WALNUT_00024681, WALNUT_00030869, WALNUT_00024471, WALNUT_00029541, WALNUT_00005534, WALNUT_00007521, WALNUT_00000195, WALNUT_00019336, WALNUT_00001513, WALNUT_00008188, WALNUT_00021833, WALNUT_00010392, WALNUT_00005817, WALNUT_00004537, WALNUT_00020080,
WALNUT_00017112, WALNUT_00025084, WALNUT_00029543, WALNUT_00017496, WALNUT_00029190, WALNUT_00018871, WALNUT_00013921, WALNUT_00009792, WALNUT_00019059, WALNUT_00022060, WALNUT_00004384, WALNUT_00025932, WALNUT_00003060, WALNUT_00016021, WALNUT_00001156, WALNUT_00003769, WALNUT_00018453, WALNUT_00026749, WALNUT_00024754, WALNUT_00005082, WALNUT_00017175, WALNUT_00014809, WALNUT_00021477, WALNUT_00006073, WALNUT_00003261,
WALNUT_00003654, WALNUT_00015009, WALNUT_00019212, WALNUT_00023085, WALNUT_00005578, WALNUT_00020170, WALNUT_00019049, WALNUT_00005072, WALNUT_00022625, WALNUT_00030978, WALNUT_00029474, WALNUT_00000774, WALNUT_00019448, WALNUT_00006827, WALNUT_00014451, WALNUT_00023250, WALNUT_00015192, WALNUT_00014373, WALNUT_00020489, WALNUT_00020499, WALNUT_00010622, WALNUT_00016560, WALNUT_00028633, WALNUT_00002580, WALNUT_00010857,
WALNUT_00005605, WALNUT_00019042, WALNUT_00011105, WALNUT_00011758, WALNUT_00001489, WALNUT_00008341, WALNUT_00021276, WALNUT_00015107, WALNUT_00011567, WALNUT_00019778, WALNUT_00024248, WALNUT_00016480, WALNUT_00029574, WALNUT_00023395, WALNUT_00000450, WALNUT_00012855, WALNUT_00007544, WALNUT_00013394
